A KEGG organism pathway
Organism: Mahella australiensis (Prokaryotes > Bacteria > Clostridia > Mahella)
Derived from the reference map by orthology, which does not show that the pathway is active here.

Reactions
L-Tyrosine <=> 3-(4-Hydroxyphenyl)pyruvate. L-Tyrosine + 2-Oxoglutarate <=> 3-(4-Hydroxyphenyl)pyruvate + L-Glutamate (R00734, EC 2.6.1.1, 2.6.1.9). Catalysed by aspartate aminotransferase: Mahau_0662; histidinol-phosphate aminotransferase: Mahau_1742.
Succinate semialdehyde => Succinate. Succinate semialdehyde + NAD+ + H2O <=> Succinate + NADH + H+ (R00713, EC 1.2.1.16). Catalysed by succinate-semialdehyde dehydrogenase / glutarate-semialdehyde dehydrogenase: Mahau_1314.
Succinate semialdehyde => Succinate. Succinate semialdehyde + NADP+ + H2O <=> Succinate + NADPH + H+ (R00714, EC 1.2.1.16, 1.2.1.79). Catalysed by succinate-semialdehyde dehydrogenase / glutarate-semialdehyde dehydrogenase: Mahau_1314.
3,4-Dihydroxyphenylethyleneglycol <=> 3,4-Dihydroxymandelaldehyde. 3,4-Dihydroxyphenylethyleneglycol + NAD+ <=> 3,4-Dihydroxymandelaldehyde + NADH + H+ (R04880, EC 1.1.1.1). Catalysed by alcohol dehydrogenase: Mahau_2786; acetaldehyde dehydrogenase / alcohol dehydrogenase: acetaldehyde dehydrogenase (Mahau_2335).

Name of this pathway: Tyrosine metabolism - Mahella australiensis
KEGG pathway mas00350
Class: Metabolism > Amino acid metabolism
